A KEGG organism pathway
Organism: Shinella zoogloeoides (Prokaryotes > Bacteria > Alphaproteobacteria > Shinella)
Projected from a reference pathway through KEGG orthologs, so not all of it need apply to this organism.

Reaction sequence 1 (genes listed for only part of it):
1) D-Glyceraldehyde 3-phosphate + Pyruvate <=> 1-Deoxy-D-xylulose 5-phosphate. Pyruvate + D-Glyceraldehyde 3-phosphate <=> 1-Deoxy-D-xylulose 5-phosphate + CO2 (R05636, EC 2.2.1.7). Catalysed by 1-deoxy-D-xylulose-5-phosphate synthase: dxs (K8M09_03585).
2) 1-Deoxy-D-xylulose 5-phosphate => 2-C-Methyl-D-erythritol 4-phosphate. 2-C-Methyl-D-erythritol 4-phosphate + NADP+ <=> 1-Deoxy-D-xylulose 5-phosphate + NADPH + H+ (R05688, EC 1.1.1.267). Catalysed by 1-deoxy-D-xylulose-5-phosphate reductoisomerase: dxr (K8M09_15225).
3) 2-C-Methyl-D-erythritol 4-phosphate => 4-(Cytidine 5'-diphospho)-2-C-methyl-D-erythritol. 2-C-Methyl-D-erythritol 4-phosphate + CTP <=> 4-(Cytidine 5'-diphospho)-2-C-methyl-D-erythritol + Diphosphate (R05633, EC 2.7.7.60). Catalysed by 2-C-methyl-D-erythritol 4-phosphate cytidylyltransferase / 2-C-methyl-D-erythritol 2,4-cyclodiphosphate synthase: K8M09_07705.
4) 4-(Cytidine 5'-diphospho)-2-C-methyl-D-erythritol => 2-Phospho-4-(cytidine 5'-diphospho)-2-C-methyl-D-erythritol. 4-(Cytidine 5'-diphospho)-2-C-methyl-D-erythritol + ATP <=> 2-Phospho-4-(cytidine 5'-diphospho)-2-C-methyl-D-erythritol + ADP (R05634, EC 2.7.1.148). Catalysed by 4-diphosphocytidyl-2-C-methyl-D-erythritol kinase: K8M09_03485.
5) 2-Phospho-4-(cytidine 5'-diphospho)-2-C-methyl-D-erythritol => 2-C-Methyl-D-erythritol 2,4-cyclodiphosphate. 2-Phospho-4-(cytidine 5'-diphospho)-2-C-methyl-D-erythritol <=> 2-C-Methyl-D-erythritol 2,4-cyclodiphosphate + CMP (R05637, EC 4.6.1.12). Catalysed by 2-C-methyl-D-erythritol 4-phosphate cytidylyltransferase / 2-C-methyl-D-erythritol 2,4-cyclodiphosphate synthase: K8M09_07705.
6) 2-C-Methyl-D-erythritol 2,4-cyclodiphosphate => 1-Hydroxy-2-methyl-2-butenyl 4-diphosphate. 2-C-Methyl-D-erythritol 2,4-cyclodiphosphate + 2 Reduced ferredoxin <=> 1-Hydroxy-2-methyl-2-butenyl 4-diphosphate + H2O + 2 Oxidized ferredoxin (R08689, EC 1.17.7.1). Catalysed by (E)-4-hydroxy-3-methylbut-2-enyl-diphosphate synthase: ispG (K8M09_16160). Alternatively: 1-Hydroxy-2-methyl-2-butenyl 4-diphosphate + H2O + Oxidized flavodoxin <=> 2-C-Methyl-D-erythritol 2,4-cyclodiphosphate + Reduced flavodoxin (R10859, EC 1.17.7.3). Catalysed by (E)-4-hydroxy-3-methylbut-2-enyl-diphosphate synthase: ispG.
7) 1-Hydroxy-2-methyl-2-butenyl 4-diphosphate => Isopentenyl diphosphate. 1-Hydroxy-2-methyl-2-butenyl 4-diphosphate + 2 Reduced ferredoxin + 2 H+ <=> Isopentenyl diphosphate + 2 Oxidized ferredoxin + H2O (R05884, EC 1.17.7.4). Catalysed by 4-hydroxy-3-methylbut-2-en-1-yl diphosphate reductase: ispH (K8M09_03795).
8) Isopentenyl diphosphate <=> Dimethylallyl diphosphate. Reaction R01123. No gene is listed for this step.

Reaction sequence 2 (genes listed for only part of it):
1) Dimethylallyl diphosphate + Isopentenyl diphosphate => Geranyl diphosphate. Dimethylallyl diphosphate + Isopentenyl diphosphate <=> Diphosphate + Geranyl diphosphate (R01658, EC 2.5.1.1). Catalysed by farnesyl diphosphate synthase: K8M09_16145.
2) Geranyl diphosphate + Isopentenyl diphosphate => trans,trans-Farnesyl diphosphate. Geranyl diphosphate + Isopentenyl diphosphate <=> Diphosphate + trans,trans-Farnesyl diphosphate (R02003, EC 2.5.1.10). Catalysed by farnesyl diphosphate synthase: K8M09_16145.
3) trans,trans-Farnesyl diphosphate + Isopentenyl diphosphate => Geranylgeranyl diphosphate. Reaction R02061. No gene is listed for this step.

Further reactions:
- Acetyl-CoA <=> Acetoacetyl-CoA. 2 Acetyl-CoA <=> CoA + Acetoacetyl-CoA (R00238, EC 2.3.1.9). Catalysed by acetyl-CoA C-acetyltransferase: K8M09_01105, K8M09_03645, K8M09_07280, K8M09_16115, K8M09_20650.
- trans-Anhydromevalonate 5-phosphate => Isopentenyl phosphate. trans-Anhydromevalonate 5-phosphate <=> Isopentenyl phosphate + CO2 (R12895, EC 4.1.1.126). Catalysed by flavin prenyltransferase: K8M09_22180.
- 1-Hydroxy-2-methyl-2-butenyl 4-diphosphate => Dimethylallyl diphosphate. Dimethylallyl diphosphate + 2 Oxidized ferredoxin + H2O <=> 1-Hydroxy-2-methyl-2-butenyl 4-diphosphate + 2 Reduced ferredoxin + 2 H+ (R08210, EC 1.17.7.4). Catalysed by 4-hydroxy-3-methylbut-2-en-1-yl diphosphate reductase: ispH.
- trans,trans-Farnesyl diphosphate => di-trans,poly-cis-Undecaprenyl diphosphate. trans,trans-Farnesyl diphosphate + 8 Isopentenyl diphosphate <=> di-trans,poly-cis-Undecaprenyl diphosphate + 8 Diphosphate (R06447, EC 2.5.1.31). Catalysed by undecaprenyl diphosphate synthase: K8M09_08255.
- trans,trans-Farnesyl diphosphate => all-trans-Octaprenyl diphosphate. trans,trans-Farnesyl diphosphate + 5 Isopentenyl diphosphate <=> all-trans-Octaprenyl diphosphate + 5 Diphosphate (R09248, EC 2.5.1.90). Catalysed by octaprenyl-diphosphate synthase: K8M09_03495.

Compounds on the reference map, across all species:
Pyruvate; Acetyl-CoA; D-Glyceraldehyde 3-phosphate; Isopentenyl diphosphate; Dimethylallyl diphosphate; Acetoacetyl-CoA; Geranyl diphosphate; Geranylgeranyl diphosphate; (S)-3-Hydroxy-3-methylglutaryl-CoA; (R)-Mevalonate; trans,trans-Farnesyl diphosphate; (R)-5-Phosphomevalonate; (2E,6E)-Farnesol; (R)-5-Diphosphomevalonate; all-trans-Hexaprenyl diphosphate; cis-1,4-Polyisoprene; 2-trans,6-trans-Farnesal; all-trans-Nonaprenyl diphosphate; all-trans-Octaprenyl diphosphate; all-trans-Heptaprenyl diphosphate; Protein C-terminal S-farnesyl-L-cysteine; di-trans,poly-cis-Undecaprenyl diphosphate; Protein C-terminal S-farnesyl-L-cysteine methyl ester; Phytyl diphosphate; ditrans,polycis-Polyprenyl diphosphate; Polyprenol; 2-C-Methyl-D-erythritol 4-phosphate; 4-(Cytidine 5'-diphospho)-2-C-methyl-D-erythritol; 2-Phospho-4-(cytidine 5'-diphospho)-2-C-methyl-D-erythritol; 1-Deoxy-D-xylulose 5-phosphate; 2-C-Methyl-D-erythritol 2,4-cyclodiphosphate; 1-Hydroxy-2-methyl-2-butenyl 4-diphosphate; Isoprene; 2-cis,6-trans-Farnesyl diphosphate; all-trans-Decaprenyl diphosphate; trans,octacis-Decaprenyl diphosphate; Farnesylcysteine; 2-cis,6-cis-Farnesyl diphosphate; tritrans,heptacis-Undecaprenyl diphosphate; trans,polycis-Polyprenyl diphosphate; S-Farnesyl protein; trans,trans-Farnesyl phosphate; Isopentenyl phosphate; (R)-Mevalonate 3-phosphate; (R)-Mevalonate 3,5-bisphosphate; trans-Anhydromevalonate 5-phosphate

This pathway is Terpenoid backbone biosynthesis - Shinella zoogloeoides.
KEGG pathway szo00900
Class: Metabolism > Metabolism of terpenoids and polyketides

Terpenoids, also known as isoprenoids, are a large class of natural products consisting of isoprene (C5) units. There are two biosynthetic pathways, the mevalonate pathway and the non-mevalonate pathway or the MEP/DOXP pathway, for the terpenoid building blocks: isopentenyl diphosphate (IPP) and dimethylallyl diphosphate (DMAPP). The action of prenyltransferases then generates higher-order building blocks: geranyl diphosphate (GPP), farsenyl diphosphate (FPP), and geranylgeranyl diphosphate (GGPP), which are the precursors of monoterpenoids (C10), sesquiterpenoids (C15), and diterpenoids (C20), respectively. Condensation of these building blocks gives rise to the precursors of sterols (C30) and carotenoids (C40). The MEP/DOXP pathway is absent in higher animals and fungi, but in green plants the MEP/DOXP and mevalonate pathways co-exist in separate cellular compartments. The MEP/DOXP pathway, operating in the plastids, is responsible for the formation of essential oil monoterpenes and linalyl acetate, some sesquiterpenes, diterpenes, and carotenoids and phytol. The mevalonate pathway, operating in the cytosol, gives rise to triterpenes, sterols, and most sesquiterpenes.

Related pathways:
- Glycolysis / Gluconeogenesis; Ubiquinone and other terpenoid-quinone biosynthesis; Cysteine and methionine metabolism; Carotenoid biosynthesis
